Organism: Jiangella alba. Proteins placed by automatic annotation (unreviewed entries).

Sub-pathway: L-cysteine from L-homocysteine and L-serine
Step 1 of 2: cystathionine beta-synthase (EC 4.2.1.22). Genes: SAMN04488561_5869 (A0A1H5PUQ2)
  L-homocysteine + L-serine = L,L-cystathionine + H2O [RHEA:10112]

Pathway: L-cysteine biosynthesis (amino-acid biosynthesis) in Jiangella alba.
